One subsystem of phaeogem Aureococcus anophagefferens, a genome-scale metabolic model of Aureococcus anophagefferens: 4 reactions and 15 genes.

- D-glucopyranose 6-phosphate + NADP+ => 6-phospho D-glucono-1,5-lactone + NADPH + H+ in the cytosol. D-Glucose-6-phosphate:NADP+ 1-oxoreductase, encoded by (EGB12640) or (EGB03689 and EGB02567 and EGB13092) or (EGB11231).
- 6-phospho D-glucono-1,5-lactone + H2O => H+ + D-gluconate 6-phosphate in the cytosol. 6-Phospho-D-glucono-1,5-lactone lactonohydrolase, encoded by (EGB02346) or (EGB12980) or (EGB02771 and EGB06138 and EGB02770) or (EGB03689 and EGB02567 and EGB13092).
- D-gluconate 6-phosphate + NAD+ => NADH + D-ribulose 5-phosphate + CO2 in the cytosol. rxn11040, encoded by EGB06329.
- α-D-glucose 6-phosphate <=> β-D-fructofuranose 6-phosphate in the cytosol. beta-D-Glucose 6-phosphate ketol-isomerase, encoded by (EGB11963) or (EGB11550) or (EGB06990) or (EGB08936).

Subsystem: formaldehyde oxidation I